Organism: Sequoiadendron giganteum
Source: MapMan bin assignment (PLAZA 5.0)

Genes assigned to this bin (2):
- SEGI_10180
- SEGI_17123

MapMan bin: Carbohydrate metabolism > starch metabolism > biosynthesis > starch synthase activities > starch synthase (SSII)
Identifier: 3.2.2.4.2
Parent bin: Carbohydrate metabolism > starch metabolism > biosynthesis > starch synthase activities
